Burkholderia stabilis
=====================

Carbohydrate-active enzymes of this genome, by CAZy family (locus or protein name [GenBank protein]).
Taxonomy ID: 95485
Lineage: cellular organisms; Bacteria; Pseudomonadati; Pseudomonadota; Betaproteobacteria; Burkholderiales; Burkholderiaceae; Burkholderia; Burkholderia cepacia complex
Glycoside Hydrolases (GH) in 41 proteins; GlycosylTransferases (GT) in 68 proteins; Polysaccharide Lyases (PL) in 2 proteins; Carbohydrate Esterases (CE) in 5 proteins; Auxiliary Activitys (AA) in 1 proteins; Carbohydrate-Binding Modules (CBM) in 14 proteins

GH2 (2): BSTAB16_6964 [VBB16757.1]; BSTAB16_3874 [VBB13689.1]
GH3 (2): BSTAB16_3859 (BglB) [VBB13674.1]; BSTAB16_1342 (NagZ) [VBB11217.1]
GH8 (1): BSTAB16_1040 (BcsZ) [VBB10924.1]
GH15 (1): BSTAB16_3330 [VBB13154.1]
GH18+CBM5+CBM5 (1): BSTAB16_0548 (Chia_1) [VBB10441.1]
GH18+CBM73+CBM73 (1): BSTAB16_4672 [VBB14482.1]
GH20 (1): BSTAB16_2829 (ChB) [VBB12663.1]
GH23 (4): BSTAB16_4669 [VBB14479.1]; BSTAB16_5153 [VBB14961.1]; BSTAB16_1567 [VBB11431.1]; BSTAB16_2613 (SlT) [VBB12447.1]
GH23+CBM50+CBM50 (1): BSTAB16_1136 [VBB11018.1]
GH24 (2): BSTAB16_3616 [VBB13431.1]; BSTAB16_0716 [VBB10609.1]
GH27+CBM35+CBM35 (1): BSTAB16_7399 [VBB17184.1]
GH36 (1): BSTAB16_7417 [VBB17202.1]
GH37 (1): BSTAB16_4782 (TreA) [VBB14592.1]
GH73 (1): BSTAB16_2631 (FlgJ) [VBB12465.1]
GH87 (2): BSTAB16_3283 [VBB13109.1]; BSTAB16_3870 [VBB13685.1]
GH92 (3): BSTAB16_6965 [VBB16758.1]; BSTAB16_5854 [VBB15657.1]; BSTAB16_5855 [VBB15658.1]
GH102 (1): BSTAB16_1993 [VBB11850.1]
GH103 (1): BSTAB16_1429 (MltB) [VBB11302.1]
GH114 (1): BSTAB16_7418 [VBB17203.1]
GH136 (1): BSTAB16_7306 [VBB17091.1]
GH176 (1): BSTAB16_4865 [VBB14675.1]
GHnc (8): BSTAB16_4761 [VBB14571.1]; BSTAB16_7576 [VBB17361.1]; BSTAB16_7737 [VBB17517.1]; BSTAB16_7754 [VBB17534.1]; BSTAB16_6787 [VBB16580.1]; BSTAB16_2403 (fragment) [VBB12244.1]; BSTAB16_1069 [VBB10953.1]; BSTAB16_0306 (YceG) [VBB10202.1]
GT1 (3): BSTAB16_6335 [VBB16134.1]; BSTAB16_5096 [VBB14905.1]; BSTAB16_0436 (OleD) [VBB10330.1]
GT2 (14): BSTAB16_3345 [VBB13169.1]; BSTAB16_6452 (Kfoc_1) [VBB16250.1]; BSTAB16_5503 [VBB15307.1]; BSTAB16_5094 [VBB14903.1]; BSTAB16_2894 (Pgac_1) [VBB12727.1]; BSTAB16_6824 [VBB16617.1]; BSTAB16_3666 [VBB13481.1]; BSTAB16_3344 [VBB13168.1]; BSTAB16_3754 (Pgac_2) [VBB13569.1]; BSTAB16_3869 (Kfoc_2) [VBB13684.1]; BSTAB16_1633 (Wbbl_1) [VBB11496.1]; BSTAB16_1615 [VBB11478.1]; BSTAB16_1035 (Bcsa_1) [VBB10919.1]; BSTAB16_0339 (ArnC) [VBB10235.1]
GT2+GH26 (1): BSTAB16_4753 (Bcsa_2) [VBB14563.1]
GT2+GTnc (1): BSTAB16_1621 (Wbbl_2) (fragment) [VBB11484.1]
GT4 (16): BSTAB16_3867 (Msha_4) [VBB13682.1]; BSTAB16_3528 (CotsA) [VBB13345.1]; BSTAB16_5653 [VBB15457.1]; BSTAB16_6456 (Msha_2) [VBB16254.1]; BSTAB16_3868 [VBB13683.1]; BSTAB16_5709 [VBB15513.1]; BSTAB16_5905 [VBB15708.1]; BSTAB16_6455 (Msha_3) [VBB16253.1]; BSTAB16_3385 (MgtA) [VBB13208.1]; BSTAB16_2291 (Pima_1) [VBB12133.1]; BSTAB16_1757 [VBB11619.1]; BSTAB16_1308 (Pima_2) [VBB11188.1]; BSTAB16_1616 [VBB11479.1]; BSTAB16_1752 [VBB11614.1]; BSTAB16_0314 (Pima_3) [VBB10210.1]; BSTAB16_1624 (Msha_1) [VBB11487.1]
GT9 (5): BSTAB16_3342 (RfaQ) [VBB13166.1]; BSTAB16_3018 (RfaF) [VBB12849.1]; BSTAB16_3341 [VBB13165.1]; BSTAB16_1527 (Rfac_2) [VBB11392.1]; BSTAB16_1612 (Rfac_1) [VBB11475.1]
GT19 (1): BSTAB16_0183 (LpxB) [VBB10082.1]
GT20 (3): BSTAB16_4191 (Otsa_3) [VBB14005.1]; BSTAB16_3273 (Otsa_1) [VBB13099.1]; BSTAB16_1310 (Otsa_2) [VBB11190.1]
GT21 (2): BSTAB16_5172 [VBB14980.1]; BSTAB16_1298 [VBB11178.1]
GT26 (1): BSTAB16_5906 (TagA) [VBB15709.1]
GT28 (2): BSTAB16_5104 (UgtP) [VBB14913.1]; BSTAB16_1970 (MurG) [VBB11830.1]
GT30 (1): BSTAB16_1610 (WaaA) [VBB11473.1]
GT41 (1): BSTAB16_2303 [VBB12145.1]
GT51 (8): BSTAB16_4397 (Pbpd_3) [VBB14208.1]; BSTAB16_5236 (Mrca_3) [VBB15044.1]; BSTAB16_4034 (Mrca_4) [VBB13848.1]; BSTAB16_5141 (Pbpd_2) [VBB14949.1]; BSTAB16_5398 (PonA) [VBB15202.1]; BSTAB16_2142 (Mrca_1) [VBB11994.1]; BSTAB16_1919 (Pbpd_1) [VBB11780.1]; BSTAB16_0244 (Mrca_2) [VBB10143.1]
GT83 (1): BSTAB16_0342 (ArnT) [VBB10238.1]
GT104 (1): BSTAB16_1339 [VBB11214.1]
GT107+GT107 (1): BSTAB16_1758 (fragment) [VBB11620.1]
GT119 (2): BSTAB16_1971 (FtsW) [VBB11831.1]; BSTAB16_2531 (MrdB) [VBB12364.1]
GT121 (2): BSTAB16_7615 [VBB17400.1]; BSTAB16_3343 [VBB13167.1]
GTnc (1): BSTAB16_6453 [VBB16251.1]
PL7 (1): BSTAB16_6324 [VBB16123.1]
PL9 (1): BSTAB16_6748 [VBB16541.1]
CE4 (1): BSTAB16_0225 [VBB10124.1]
CE4+GH153 (1): BSTAB16_3755 (Pgab_2) [VBB13570.1]
CE9 (1): BSTAB16_2825 (NagA) [VBB12659.1]
CE11 (2): BSTAB16_1963 (Lpxc_1) [VBB11823.1]; BSTAB16_1736 (Lpxc_2) [VBB11598.1]
AA10+CBM5 (1): BSTAB16_4671 (GbpA) [VBB14481.1]
CBM5 (1): BSTAB16_4674 [VBB14484.1]
CBM32 (1): BSTAB16_5085 [VBB14894.1]
CBM50 (6): BSTAB16_4441 (Nlpd_5) [VBB14252.1]; BSTAB16_4367 (Fliy_6) [VBB14178.1]; BSTAB16_6547 (Nlpd_3) [VBB16344.1]; BSTAB16_0319 (YgaU) [VBB10215.1]; BSTAB16_0380 (Nlpd_2) [VBB10274.1]; BSTAB16_1106 (Nlpd_1) [VBB10989.1]
CBM66+GH5 (1): BSTAB16_6349 (PagA) [VBB16148.1]